# Peroxisome - Actimicrobium sp. CCC2.4
KEGG pathway actb04146
Organism: Actimicrobium sp. CCC2.4 (Prokaryotes > Bacteria > Betaproteobacteria > Actimicrobium)
Genes are placed on KEGG's reference pathway by orthology. The organism may not use every step.
Class: Cellular Processes > Transport and catabolism

Genes
  RHM62_02400: AMP-binding protein [K01897; EC 6.2.1.3]
  RHM62_03920: long-chain fatty acid--CoA ligase [K01897; EC 6.2.1.3]
  RHM62_14765: AMP-binding protein [K01897; EC 6.2.1.3]
  icd (RHM62_17230): NADP-dependent isocitrate dehydrogenase [K00031; EC 1.1.1.42]
  RHM62_01055: hydroxymethylglutaryl-CoA lyase [K01640; EC 4.1.3.4]
  RHM62_02715: catalase family peroxidase [K03781; EC 1.11.1.6]
  RHM62_07310: catalase [K03781; EC 1.11.1.6]
  sodB (RHM62_17420): superoxide dismutase [Fe] [K04564; EC 1.15.1.1]
